Organism: Acinetobacter defluvii. Proteins placed by automatic annotation (unreviewed entries).

Sub-pathway: IMP from hypoxanthine
Step 1 of 1: hypoxanthine phosphoribosyltransferase (EC 2.4.2.8). Genes: hpt (DJ533_18540, A0A2S2FHN5)
  GMP + diphosphate = guanine + 5-phospho-alpha-D-ribose 1-diphosphate [RHEA:25424]
  IMP + diphosphate = hypoxanthine + 5-phospho-alpha-D-ribose 1-diphosphate [RHEA:17973]

Pathway: IMP biosynthesis via salvage pathway (purine metabolism) in Acinetobacter defluvii.
